Heme O biosynthesis in Halonotius roseus

Class: Porphyrin-containing compound metabolism. Proteins placed by automatic annotation (unreviewed entries).

Sub-pathway: heme O from protoheme
Step 1 of 1: heme o synthase (EC 2.5.1.141). Genes: ctaB (EWF95_03885, A0A544QSU5)
  heme b + (2E,6E)-farnesyl diphosphate + H2O = Fe(II)-heme o + diphosphate [RHEA:28070]
